L-arginine degradation VI (arginase 2 pathway)

Organism: Theobroma cacao
Source: CocoaCyc enzyme list, placed on PMN pathways by enzyme name (computationally predicted pathway/genome database)

Identifier: ARG-PRO-PWY
Pathway class: L-arginine Degradation
Linked pathways: L-proline -> L-proline degradation
Evidence in the reference record: computational

Summary (from the reference record of this pathway):
In AraCyc: The existence of this pathway in Arabidopsis is supported by literature evidence. Arabidopsis enzymes were found for each step of this pathway, suggesting its existence in this organism. However the pathway as it is presented remains to be confirmed. The computational assignment of enzymes and genes to the pathway remains to be validated. In the meantime, more information on curated enzymes from other species can be obtained by clicking on the pathway unification link to MetaCyc (see below).

Steps:
1. H2O + L-arginine => urea + L-ornithine (EC 3.5.3.1; ARGINASE-RXN)
   enzyme: arginase, encoded by Thecc.08G173700, Thecc.08G173500
2. L-ornithine + 2-oxoglutarate => L-glutamate + L-glutamate 5-semialdehyde (EC 2.6.1.13; ORNITHINE-GLU-AMINOTRANSFERASE-RXN)
   enzyme: ornithine aminotransferase, encoded by Thecc.06G147800
3. L-glutamate 5-semialdehyde <=> H+ + H2O + (S)-1-pyrroline-5-carboxylate (SPONTPRO-RXN; spontaneous)
4. (S)-1-pyrroline-5-carboxylate + NAD(P)H + 2 H+ => L-proline + NAD(P)+ (EC 1.5.1.2; PYRROLINECARBREDUCT-RXN)
   enzyme: pyrroline-5-carboxylate reductase, encoded by Thecc.05G140900

Genes (4): Thecc.08G173700, Thecc.08G173500, Thecc.06G147800, Thecc.05G140900
